Pyrroloquinoline quinone biosynthesis in Jiella endophytica

Class: Cofactor biosynthesis. Proteins placed by automatic annotation (unreviewed entries).

Member: pyrroloquinoline-quinone synthase (EC 1.3.3.11). Genes: pqqC (E3C22_10555, A0A4Y8RK38)
  6-(2-amino-2-carboxyethyl)-7,8-dioxo-1,2,3,4,7,8-hexahydroquinoline-2,4-dicarboxylate + 3 O2 = pyrroloquinoline quinone + 2 H2O2 + 2 H2O + H(+) [RHEA:10692]
Member: PqqA peptide cyclase (EC 1.21.98.4). Genes: pqqE (E3C22_10545, A0A4Y8RIL4)
  [PQQ precursor protein] + S-adenosyl-L-methionine = E-Y cross-linked-[PQQ precursor protein] + 5'-deoxyadenosine + L-methionine + H(+) [RHEA:56836]
Other members. Genes: pqqA (E3C22_10565, A0A4Y8RK42), pqqD (E3C22_10550, A0A4Y8RKV0), pqqB (E3C22_10560, A0A4Y8RMK7)
